KBase model GCF_000828895.1: Pentose phosphate pathway
Organism: Serpentinimonas raichei
9 reactions and 9 genes.
The model file names no subsystems; reactions are grouped by the subsystem or pathway that their identifiers have in BiGG, VMH, KEGG or MetaCyc, so a group may be only a fragment of its pathway.

1. beta-D-Glucose-6-phosphate:NADP+ 1-oxoreductase, EC 1.1.1.49
   NADP + beta-D-Glucose 6-phosphate <=> NADPH + H+ + 6-phospho-D-glucono-1-5-lactone  (cytosol)
   Genes: SRAA_RS04660

2. 6-Phospho-D-glucono-1,5-lactone lactonohydrolase, EC 3.1.1.31
   H2O + 6-phospho-D-glucono-1-5-lactone => H+ + 6-Phospho-D-gluconate  (cytosol)
   Genes: SRAA_RS04655

3. 6-Phospho-D-gluconate hydro-lyase(2-dehydro-3-deoxy-6-phospho-D-gluconate-forming), EC 4.2.1.12
   6-Phospho-D-gluconate => H2O + 2-Keto-3-deoxy-6-phosphogluconate  (cytosol)
   Genes: SRAA_RS04650

4. 2-dehydro-3-deoxy-D-gluconate-6-phosphate D-glyceraldehyde-3-phosphate-lyase, EC 4.1.2.-, 4.1.2.14
   2-Keto-3-deoxy-6-phosphogluconate <=> Pyruvate + Glyceraldehyde3-phosphate  (cytosol)
   Genes: SRAA_RS04645

5. sedoheptulose-7-phosphate:D-glyceraldehyde-3-phosphate glyceronetransferase, EC 2.2.1.2
   Glyceraldehyde3-phosphate + Sedoheptulose7-phosphate <=> D-fructose-6-phosphate + D-Erythrose4-phosphate  (cytosol)
   Genes: SRAA_RS04720

6. Sedoheptulose-7-phosphate:D-glyceraldehyde-3-phosphate glycolaldehyde transferase, EC 2.2.1.1
   Glyceraldehyde3-phosphate + Sedoheptulose7-phosphate <=> ribose-5-phosphate + D-Xylulose5-phosphate  (cytosol)
   Genes: SRAA_RS11670

7. D-ribose-5-phosphate aldose-ketose-isomerase, EC 5.3.1.6
   ribose-5-phosphate <=> D-Ribulose5-phosphate  (cytosol)
   Genes: SRAA_RS03405

8. D-Ribulose-5-phosphate 3-epimerase, EC 5.1.3.1
   D-Ribulose5-phosphate <=> D-Xylulose5-phosphate  (cytosol)
   Genes: SRAA_RS10370

9. ATP:D-ribose-5-phosphate diphosphotransferase, EC 2.7.6.1
   ATP + ribose-5-phosphate <=> AMP + H+ + PRPP  (cytosol)
   Genes: SRAA_RS05605

Genes: SRAA_RS04645, SRAA_RS03405, SRAA_RS04650, SRAA_RS10370, SRAA_RS04655, SRAA_RS04720, SRAA_RS05605, SRAA_RS11670, SRAA_RS04660